Glycogen biosynthesis in Gordonia oryzae

Class: Glycan biosynthesis. Proteins placed by automatic annotation (unreviewed entries).

Member: glucose-1-phosphate adenylyltransferase (EC 2.7.7.27). Genes: glgC (EF294_09910, A0A3N4GT89)
  alpha-D-glucose 1-phosphate + ATP + H(+) = ADP-alpha-D-glucose + diphosphate [RHEA:12120]
Other members. Genes: glgB (EF294_20885, A0A3N4GCW3)
